A KEGG organism pathway
Organism: Oceanidesulfovibrio marinus (Prokaryotes > Bacteria > Thermodesulfobacteriota > Oceanidesulfovibrio)
Derived from the reference map by orthology, which does not show that the pathway is active here.

[Reactions]
2-Hydroxymuconate <=> gamma-Oxalocrotonate (R03966, EC 5.3.2.6). Catalysed by 4-oxalocrotonate tautomerase: E8L03_01930.
2-Carboxy-2,5-dihydro-5-oxofuran-2-acetate <=> 2-Oxo-2,3-dihydrofuran-5-acetate. 2-Carboxy-2,5-dihydro-5-oxofuran-2-acetate <=> 2-Oxo-2,3-dihydrofuran-5-acetate + CO2 (R03470, EC 4.1.1.44). Catalysed by 4-carboxymuconolactone decarboxylase: E8L03_01950, E8L03_05625, E8L03_10715.
(S)-3-Hydroxybutanoyl-CoA => Acetoacetyl-CoA. (S)-3-Hydroxybutanoyl-CoA + NADP+ <=> Acetoacetyl-CoA + NADPH + H+ (R01976, EC 1.1.1.157). Catalysed by 3-hydroxybutyryl-CoA dehydrogenase: E8L03_06440, E8L03_13150.

This pathway is Benzoate degradation - Oceanidesulfovibrio marinus.
KEGG pathway dms00362
Class: Metabolism > Xenobiotics biodegradation and metabolism
